MapMan bin: RNA processing > organelle machinery > post-transcriptional gene expression regulation > mitochondrial transcript stability factor (MTSF1)
Species: Aegilops tauschii
Database: MapMan bin assignment (PLAZA 5.0)
Identifier: 16.11.5.7
Parent bin: RNA processing > organelle machinery > post-transcriptional gene expression regulation

Genes assigned to this bin (1):
- AET2Gv20779500
